Selenocompound metabolism - Candidatus Arsenophonus lipoptenae
KEGG pathway asy00450
Organism: Candidatus Arsenophonus lipoptenae (Prokaryotes > Bacteria > Enterobacteria > Arsenophonus)
Genes are placed on KEGG's reference pathway by orthology. The organism may not use every step.
Only part of this genome's gene assignments is listed here.
Class: Metabolism > Metabolism of other amino acids

[Reactions]
  L-Selenocysteine => L-Alanine + Hydrogen selenide. L-Selenocysteine + Reduced acceptor <=> Hydrogen selenide + L-Alanine + Acceptor (R03599, EC 4.4.1.16). Catalysed by cysteine desulfurase / selenocysteine lyase: sufS (AUT07_00086).
  L-Selenomethionine => Selenomethionyl-tRNA(Met). ATP + L-Selenomethionine + tRNA(Met) <=> AMP + Diphosphate + Selenomethionyl-tRNA(Met) (R04773, EC 6.1.1.10). Catalysed by methionyl-tRNA synthetase: metG (AUT07_00303).
  Selenite => Hydrogen selenide. Hydrogen selenide + 3 NADP+ + 3 H2O <=> Selenite + 3 NADPH + 5 H+ (R03596, EC 1.8.1.9). Catalysed by thioredoxin reductase (NADPH): trxB (AUT07_00658).
  Methylselenic acid => Methaneselenol. 2 NADPH + 2 H+ + Methylselenic acid <=> 2 NADP+ + 2 H2O + Methaneselenol (R09372, EC 1.8.1.9). Catalysed by thioredoxin reductase (NADPH): trxB.
